Organism: Arcobacter acticola. Proteins placed by automatic annotation (unreviewed entries).

Other members. Genes: metK (AACT_0713, A0A6M8ETT0)

Pathway: S-adenosyl-L-methionine biosynthesis (amino-acid biosynthesis) in Arcobacter acticola.
